A KEGG organism pathway
Organism: Modestobacter sp. L9-4 (Prokaryotes > Bacteria > Actinomycetota > Modestobacter)
Projected from a reference pathway through KEGG orthologs, so not all of it need apply to this organism.
Only part of this genome's gene assignments is listed here.

Genes
polA (KUM42_18935): DNA polymerase I [K02335; EC 2.7.7.7]
KUM42_06130: ATP-dependent helicase [K03657; EC 5.6.2.4]
pcrA (KUM42_06935): DNA helicase PcrA [K03657; EC 5.6.2.4]
uvrB (KUM42_02770): excinuclease ABC subunit B [K03702]
uvrC (KUM42_02695): excinuclease ABC subunit C [K03703]
mfd (KUM42_14170): transcription-repair coupling factor (superfamily II helicase) [K03723; EC 5.6.2.4]

Name of this pathway: Nucleotide excision repair - Modestobacter sp. L9-4
KEGG pathway mom03420
Class: Genetic Information Processing > Replication and repair
